MapMan bin: Amino acid metabolism > biosynthesis > glutamate family > glutamate-derived amino acids > gamma-aminobutyrate (GABA) > glutamate decarboxylase
Species: Cenchrus purpureus
Database: MapMan bin assignment (PLAZA 5.0)
Identifier: 4.1.1.1.3.1
Parent bin: Amino acid metabolism > biosynthesis > glutamate family > glutamate-derived amino acids > gamma-aminobutyrate (GABA)

Genes assigned to this bin (13):
GWHGAORA001910 GWHGAORA002224 GWHGAORA019415 GWHGAORA019451 GWHGAORA022779 GWHGAORA022792 GWHGAORA022807 GWHGAORA022819 GWHGAORA026864 GWHGAORA036626 GWHGAORA051169 GWHGAORA061806 GWHGAORA061816
